IMP biosynthesis via de novo pathway in Acetivibrio thermocellus ATCC 27405

Class: Purine metabolism. Proteins placed by automatic annotation (unreviewed entries).

Sub-pathway: 5-amino-1-(5-phospho-D-ribosyl)imidazole-4-carboxylate from 5-amino-1-(5-phospho-D-ribosyl)imidazole (N5-CAIR route)
Step 2 of 2: 5-(carboxyamino)imidazole ribonucleotide mutase (EC 5.4.99.18). Genes: purE (Cthe_1250, A3DEV3)
  5-carboxyamino-1-(5-phospho-D-ribosyl)imidazole + H(+) = 5-amino-1-(5-phospho-D-ribosyl)imidazole-4-carboxylate [RHEA:13193]

Sub-pathway: 5-amino-1-(5-phospho-D-ribosyl)imidazole-4-carboxamide from 5-amino-1-(5-phospho-D-ribosyl)imidazole-4-carboxylate
Step 1 of 2: phosphoribosylaminoimidazolesuccinocarboxamide synthase (EC 6.3.2.6). Genes: purC (Cthe_2885, A3DJF4)
  5-amino-1-(5-phospho-D-ribosyl)imidazole-4-carboxylate + L-aspartate + ATP = (2S)-2-[5-amino-1-(5-phospho-beta-D-ribosyl)imidazole-4-carboxamido]succinate + ADP + phosphate + 2 H(+) [RHEA:22628]
Step 2 of 2: adenylosuccinate lyase (EC 4.3.2.2). Genes: Cthe_0741 (A3DDE7)
  N(6)-(1,2-dicarboxyethyl)-AMP = fumarate + AMP [RHEA:16853]
  (2S)-2-[5-amino-1-(5-phospho-beta-D-ribosyl)imidazole-4-carboxamido]succinate = 5-amino-1-(5-phospho-beta-D-ribosyl)imidazole-4-carboxamide + fumarate [RHEA:23920]

Sub-pathway: N(1)-(5-phospho-D-ribosyl)glycinamide from 5-phospho-alpha-D-ribose 1-diphosphate
Step 1 of 2: amidophosphoribosyltransferase (EC 2.4.2.14). Genes: purF (Cthe_1249, A3DEV2)
  5-phospho-beta-D-ribosylamine + L-glutamate + diphosphate = 5-phospho-alpha-D-ribose 1-diphosphate + L-glutamine + H2O [RHEA:14905]
Step 2 of 2: phosphoribosylamine--glycine ligase (EC 6.3.4.13). Genes: purD (Cthe_1245, A3DEU8)
  5-phospho-beta-D-ribosylamine + glycine + ATP = N(1)-(5-phospho-beta-D-ribosyl)glycinamide + ADP + phosphate + H(+) [RHEA:17453]

Sub-pathway: N(2)-formyl-N(1)-(5-phospho-D-ribosyl)glycinamide from N(1)-(5-phospho-D-ribosyl)glycinamide (10-formyl THF route)
Step 1 of 1: phosphoribosylglycinamide formyltransferase 1 (EC 2.1.2.2). Genes: purN (Cthe_1247, A3DEV0)
  N(1)-(5-phospho-beta-D-ribosyl)glycinamide + (6R)-10-formyltetrahydrofolate = N(2)-formyl-N(1)-(5-phospho-beta-D-ribosyl)glycinamide + (6S)-5,6,7,8-tetrahydrofolate + H(+) [RHEA:15053]
